Selenocysteinyl-tRNA(Sec) biosynthesis in Mycobacterium haemophilum

Class: Aminoacyl-tRNA biosynthesis. Proteins placed by automatic annotation (unreviewed entries).

Sub-pathway: L-seryl-tRNA(Sec) from L-serine and tRNA(Sec)
Step 1 of 1: serine--tRNA ligase (EC 6.1.1.11). Genes: serS (ABH38_12930, A0A0I9TRF9)
  tRNA(Sec) + L-serine + ATP = L-seryl-tRNA(Sec) + AMP + diphosphate + H(+) [RHEA:42580]
  tRNA(Ser) + L-serine + ATP = L-seryl-tRNA(Ser) + AMP + diphosphate + H(+) [RHEA:12292]
